GMP biosynthesis in Arthrobacter nitrophenolicus

Class: Purine metabolism. Proteins placed by automatic annotation (unreviewed entries).

Sub-pathway: GMP from XMP (L-Gln route)
Step 1 of 1: GMP synthase (glutamine-hydrolyzing) (EC 6.3.5.2). Genes: guaA (G205_05761, L8TUE6)
  XMP + L-glutamine + ATP + H2O = GMP + L-glutamate + AMP + diphosphate + 2 H(+) [RHEA:11680]
